Organism: Carica papaya
Source: PlantRegMap
Method: promoter motif matches that lie in conserved elements or pass the FunTFBS conservation filter

Targets with a functional binding site (FunTFBS) (5):
evm.TU.supercontig_25.70, evm.TU.supercontig_41.40, evm.TU.supercontig_77.2, evm.TU.supercontig_80.118, evm.TU.supercontig_83.68

Targets with a motif in a conserved element (11):
evm.TU.supercontig_1.330, evm.TU.supercontig_128.9, evm.TU.supercontig_48.125, evm.TU.supercontig_7.184, evm.TU.supercontig_160.8, evm.TU.supercontig_18.59, evm.TU.supercontig_17.44, evm.TU.supercontig_24.28, evm.TU.supercontig_43.29, evm.TU.supercontig_862.2, evm.TU.supercontig_75.97

Regulon: evm.TU.supercontig_31.37 targets
